Organism: Rattus norvegicus (translated from human by orthology)

Regulation collected from pathway and interaction resources:
- Myc (Myc proto-oncogene protein) activates [this gene product] [SPIKE; PMID 17093053]

Target: A6JSN0
Identifier: A6JSN0